One subsystem of EMBL GEMs Amantichitinum ursilacus IGB 41, a genome-scale metabolic model of Amantichitinum ursilacus IGB 41: 31 reactions and 25 genes.
The model file names no subsystems; reactions are grouped by the subsystem or pathway that their identifiers have in BiGG, VMH, KEGG or MetaCyc, so a group may be only a fragment of its pathway.

- Acetaldehyde [extracellular space] ⇌ Acetaldehyde [cytosol]. Acetaldehyde reversible transport, spontaneous (no gene).
- L-Arginine [extracellular space] + H+ [extracellular space] → L-Arginine [cytosol] + H+ [cytosol]. L arganine reversible transport via proton symport, encoded by WP_053936679.1.
- L-Aspartate [extracellular space] + 2 H+ [extracellular space] → L-Aspartate [cytosol] + 2 H+ [cytosol]. Aspartate transport via proton symport (2 H), encoded by WP_053936090.1.
- Benzoate [extracellular space] ⇌ Benzoate [cytosol]. Benzoate transport (diffusion), spontaneous (no gene).
- 1,5-Diaminopentane [cytosol] + H+ [extracellular space] + L-Lysine [extracellular space] → H+ [cytosol] + L-Lysine [cytosol] + 1,5-Diaminopentane [extracellular space]. Lysine/Cadaverine antiporter, no gene assigned.
- CO2 [extracellular space] ⇌ CO2 [cytosol]. CO2 transporter via diffusion, spontaneous (no gene).
- Deoxyadenosine [extracellular space] + H+ [extracellular space] → Deoxyadenosine [cytosol] + H+ [cytosol]. Deoxyadenosine transport in via proton symport, encoded by WP_053938461.1.
- Deoxycytidine [extracellular space] + H+ [extracellular space] → Deoxycytidine [cytosol] + H+ [cytosol]. Deoxycytidine transport in via proton symport, encoded by WP_053938461.1.
- ATP [cytosol] + H2O [cytosol] + Deoxyribose [extracellular space] → ADP [cytosol] + H+ [cytosol] + Phosphate [cytosol] + Deoxyribose [cytosol]. Deoxyribose transport via ABC system, encoded by WP_053939590.1 and WP_053939591.1 and WP_053939592.1 and WP_053939639.1.
- Deoxyuridine [extracellular space] + H+ [extracellular space] → Deoxyuridine [cytosol] + H+ [cytosol]. Deoxyuridine transport in via proton symport, encoded by WP_053938461.1.
- Fumarate [extracellular space] + 2 H+ [extracellular space] → Fumarate [cytosol] + 2 H+ [cytosol]. Fumarate transport via proton symport (2 H), encoded by WP_053936090.1.
- D-Glucose [extracellular space] + H+ [extracellular space] → D-Glucose [cytosol] + H+ [cytosol]. D-glucose transport in via proton symport, encoded by WP_053939523.1.
- Glycolate [extracellular space] + H+ [extracellular space] ⇌ Glycolate [cytosol] + H+ [cytosol]. Glycolate transport via proton symport, reversible, no gene assigned.
- H2O [extracellular space] ⇌ H2O [cytosol]. H2O transport via diffusion, encoded by WP_053937297.1 (can also be spontaneous).
- Hydrogen sulfide [extracellular space] ⇌ Hydrogen sulfide [cytosol]. H2St, spontaneous (no gene).
- H+ [extracellular space] + Potassium [extracellular space] → H+ [cytosol] + Potassium [cytosol]. Potassium reversible transport  via proton symport, encoded by WP_053936763.1 or WP_053939777.1.
- H+ [extracellular space] + L-Lysine [extracellular space] → H+ [cytosol] + L-Lysine [cytosol]. L lysine reversible transport via proton symport, encoded by WP_053936307.1.
- 2 H+ [extracellular space] + L-Malate [extracellular space] → 2 H+ [cytosol] + L-Malate [cytosol]. Malate transport via proton symport (2 H), encoded by WP_053936090.1.
- ATP [cytosol] + H2O [cytosol] + Maltopentaose [extracellular space] → ADP [cytosol] + H+ [cytosol] + Maltopentaose [cytosol] + Phosphate [cytosol]. Maltopentaose transport via ABC system, encoded by WP_053937187.1 and WP_053937610.1 and WP_053938559.1 and WP_053938561.1 and WP_053938883.1.
- ATP [cytosol] + H2O [cytosol] + Maltotetraose [extracellular space] → ADP [cytosol] + H+ [cytosol] + Maltotetraose [cytosol] + Phosphate [cytosol]. Maltotetraose transport via ABC system (EC 3.6.3), encoded by WP_053937187.1 and WP_053937610.1 and WP_053938559.1 and WP_053938561.1 and WP_053938883.1.
- Sodium [cytosol] + H+ [extracellular space] → H+ [cytosol] + Sodium [extracellular space]. Sodium proton antiporter  HNA is 11, encoded by WP_053936659.1 or WP_053937207.1 or WP_083458847.1.
- Ammonium [extracellular space] ⇌ Ammonium [cytosol]. Ammonia reversible transport, spontaneous (no gene).
- NMN [extracellular space] → NMN [cytosol]. NMN permease, encoded by WP_053939914.1.
- O2 [extracellular space] ⇌ O2 [cytosol]. O2 transport  diffusion, spontaneous (no gene).
- H+ [extracellular space] + Phosphate [extracellular space] ⇌ H+ [cytosol] + Phosphate [cytosol]. Phosphate reversible transport via symport, encoded by WP_053935781.1.
- Spermidine [cytosol] + H+ [extracellular space] → H+ [cytosol] + Spermidine [extracellular space]. Spermidine transport out via proton antiport, encoded by WP_053937591.1.
- 2 H+ [extracellular space] + Succinate [extracellular space] → 2 H+ [cytosol] + Succinate [cytosol]. Succinate transport via proton symport (2 H), encoded by WP_053936090.1.
- H+ [extracellular space] + Succinate [extracellular space] ⇌ H+ [cytosol] + Succinate [cytosol]. Succinate transport via proton symport, no gene assigned.
- Uracil [extracellular space] ⇌ Uracil [cytosol]. Uracil transport via facilated diffusion, encoded by WP_053936600.1.
- H+ [extracellular space] + Uridine [extracellular space] → H+ [cytosol] + Uridine [cytosol]. Uridine transport in via proton symport, encoded by WP_053937465.1 or WP_053938461.1.
- H+ [extracellular space] + Xanthosine [extracellular space] ⇌ H+ [cytosol] + Xanthosine [cytosol]. Xanthosine transport in via proton symport, encoded by WP_053937465.1.

Genes: WP_053936679.1, WP_053936090.1, WP_053938461.1, WP_053939590.1, WP_053939591.1, WP_053939592.1, WP_053939639.1, WP_053939523.1, WP_053937297.1, WP_053936763.1, WP_053939777.1, WP_053936307.1, WP_053937187.1, WP_053937610.1, WP_053938559.1, WP_053938561.1, WP_053938883.1, WP_053936659.1, WP_053937207.1, WP_083458847.1, WP_053939914.1, WP_053935781.1, WP_053937591.1, WP_053936600.1, WP_053937465.1

Subsystem: Transport, extracellular